MapMan bin: Protein modification > acetylation > N-terminal acetylase (NatD)
Species: Zea mays
Database: MapMan bin assignment (PLAZA 5.0)
Identifier: 18.2.4
Parent bin: Protein modification > acetylation

Genes assigned to this bin (1):
- LOC100283323 (N-acetyltransferase)
